L-histidine degradation into L-glutamate in Malurus cyaneus samueli

Class: Amino-acid degradation. Proteins placed by automatic annotation (unreviewed entries).

Sub-pathway: N-formimidoyl-L-glutamate from L-histidine
Step 1 of 3: histidine ammonia-lyase (EC 4.3.1.3). Genes: ENSMCSG00000009577.1 (A0A8C5TW88)
  L-histidine = trans-urocanate + NH4(+) [RHEA:21232]
Step 2 of 3: urocanate hydratase (EC 4.2.1.49). Genes: ENSMCSG00000001724.1 (A0A8C5X0Q1)
  4-imidazolone-5-propanoate = trans-urocanate + H2O [RHEA:13101]
Step 3 of 3: imidazolonepropionase (EC 3.5.2.7). Genes: ENSMCSG00000009563.1 (A0A8C5TXS0)
  4-imidazolone-5-propanoate + H2O = N-formimidoyl-L-glutamate [RHEA:23660]

Not placed at a step:
Other members. Genes: ENSMCSG00000010830.1 (A0A8C5X6Y9)
